One subsystem of 2060067.5 (emmamglass/ProbioticsAndWomensHealth), a genome-scale metabolic model of Chimaeribacter californicus: 8 reactions and 19 genes.
The model file names no subsystems; reactions are grouped by the subsystem or pathway that their identifiers have in BiGG, VMH, KEGG or MetaCyc, so a group may be only a fragment of its pathway.
Gene identifiers with a prefix, such as geo:Geob_2455, appear to be sequence matches in KEGG and can belong to other species.

1. Reduced Ferredoxin:Acetylene Oxidoreductase (Atp-Hydrolysing), EC 1.18.6.1
   Ethyne + H2O + ATP + H+ + Reducedferredoxin <-> Ethylene + ADP + Phosphate + Oxidizedferredoxin  (cytosol)
   Genes: geo:Geob_2455

2. cis-1,3-Dichloropropene chlorohydrolase, EC 3.8.1.5
   cis-1,3-Dichloropropene + H2O <-> H+ + Cl- + cis-3-Chloro-2-propene-1-ol  (cytosol)
   Genes: dia:Dtpsy_1592 or mrm:A7982_13493

3. 1,2-Dichloroethane halidohydrolase, EC 3.8.1.5
   Dutch liquid + H2O <-> 2-Chloroethanol + H+ + Cl-  (cytosol)
   Genes: dia:Dtpsy_1592 or mrm:A7982_13493

4. trans-1,3-Dichloropropene chlorohydrolase, EC 3.8.1.5
   trans-1,3-Dichloropropene + H2O <-> trans-3-Chloro-2-propene-1-ol + H+ + Cl-  (cytosol)
   Genes: dia:Dtpsy_1592 or mrm:A7982_13493

5. 2-Chloroethanol:Cytochrome C Oxidoreductase, EC 1.1.2.8
   2-Chloroethanol + Pyrroloquinoline-quinone -> 2-Chloroethanal + PQQH2  (cytosol)
   Genes: cnc:CNE_1c16910

6. Chloroacetaldehyde:NAD+ oxidoreductase, EC 1.2.1.-, 1.2.1.3
   2-Chloroethanal + H2O + NAD <-> Chloroacetic acid + NADH + 2 H+  (cytosol)
   Genes: kvq:SP68_08255 or gqu:AWC35_03900 or sld:T261_0279

7. cis-3-Chloro-2-propene-1-ol:NAD+ oxidoreductase, EC 1.1.1.1
   cis-3-Chloro-2-propene-1-ol + NAD <-> cis-3-Chloroallyl aldehyde + NADH + H+  (cytosol)
   Genes: reh:H16_B1699 or ddl:Desdi_2924 or serf:L085_20795 or trb:HB776_05105 or xom:XOO1325 or sply:Q5A_014100 or efq:DR75_2149 or tmo:TMO_b0416 or sli:Slin_4200 or yre:HEC60_18280 or rei:IE4771_CH02086 or por:APT59_19780

8. rxn06890, EC 1.2.1.3
   H2O + cis-3-Chloroallyl aldehyde -> cis-3-Chloroacrylic acid + 3 H+  (cytosol)
   Genes: kvq:SP68_08255 or gqu:AWC35_03900 or sld:T261_0279

Subsystem: Chloroalkane and chloroalkene degradation